Biotin metabolism - Parabacteroides faecis
KEGG pathway pfai00780
Organism: Parabacteroides faecis (Prokaryotes > Bacteria > Bacteroidota > Parabacteroides)
Genes are placed on KEGG's reference pathway by orthology. The organism may not use every step.
Class: Metabolism > Metabolism of cofactors and vitamins

Pimeloyl-ACP biosynthesis, BioC-BioH pathway, malonyl-ACP => pimeloyl-ACP (module M00572, partly present)
1) Malonyl-[acyl-carrier protein] => Malonyl-[acp] methyl ester. S-Adenosyl-L-methionine + Malonyl-[acyl-carrier protein] <=> S-Adenosyl-L-homocysteine + Malonyl-[acp] methyl ester (R09543, EC 2.1.1.197). Catalysed by malonyl-CoA O-methyltransferase: bioC (NXY11_14265).
2) Malonyl-[acp] methyl ester => 3-Ketoglutaryl-[acp] methyl ester. Malonyl-[acp] methyl ester + Malonyl-[acyl-carrier protein] <=> 3-Ketoglutaryl-[acp] methyl ester + CO2 + Acyl-carrier protein (R10115, EC 2.3.1.179). Catalysed by 3-oxoacyl-[acyl-carrier-protein] synthase II: fabF (NXY11_20290).
3) 3-Ketoglutaryl-[acp] methyl ester => 3-Hydroxyglutaryl-[acp] methyl ester. 3-Ketoglutaryl-[acp] methyl ester + NADPH + H+ <=> 3-Hydroxyglutaryl-[acp] methyl ester + NADP+ (R10116, EC 1.1.1.100). Catalysed by 3-oxoacyl-[acyl-carrier protein] reductase: fabG (NXY11_13020), fabG (NXY11_06125).
4) 3-Hydroxyglutaryl-[acp] methyl ester => Enoylglutaryl-[acp] methyl ester. Reaction R10117. No gene is listed for this step.
5) Enoylglutaryl-[acp] methyl ester => Glutaryl-[acp] methyl ester. Enoylglutaryl-[acp] methyl ester + NADPH + H+ <=> Glutaryl-[acp] methyl ester + NADP+ (R10118, EC 1.3.1.10). Catalysed by enoyl-[acyl-carrier protein] reductase I: NXY11_23905.
6) Glutaryl-[acp] methyl ester => 3-Ketopimeloyl-[acp] methyl ester. Glutaryl-[acp] methyl ester + Malonyl-[acyl-carrier protein] <=> 3-Ketopimeloyl-[acp] methyl ester + CO2 + Acyl-carrier protein (R10119, EC 2.3.1.179). Catalysed by 3-oxoacyl-[acyl-carrier-protein] synthase II: fabF.
7) 3-Ketopimeloyl-[acp] methyl ester => 3-Hydroxypimeloyl-[acp] methyl ester. 3-Ketopimeloyl-[acp] methyl ester + NADPH + H+ <=> 3-Hydroxypimeloyl-[acp] methyl ester + NADP+ (R10120, EC 1.1.1.100). Catalysed by 3-oxoacyl-[acyl-carrier protein] reductase: fabG.
8) 3-Hydroxypimeloyl-[acp] methyl ester => Enoylpimeloyl-[acp] methyl ester. Reaction R10121. No gene is listed for this step.
9) Enoylpimeloyl-[acp] methyl ester => Pimeloyl-[acyl-carrier protein] methyl ester. Enoylpimeloyl-[acp] methyl ester + NADPH + H+ <=> Pimeloyl-[acyl-carrier protein] methyl ester + NADP+ (R10122, EC 1.3.1.10). Catalysed by enoyl-[acyl-carrier protein] reductase I: NXY11_23905.
10) Pimeloyl-[acyl-carrier protein] methyl ester => Pimeloyl-[acyl-carrier protein]. Pimeloyl-[acyl-carrier protein] methyl ester + H2O <=> Pimeloyl-[acyl-carrier protein] + Methanol (R09725, EC 3.1.1.85). Catalysed by pimeloyl-[acyl-carrier protein] methyl ester esterase: NXY11_14260.

Biotin biosynthesis, pimeloyl-ACP/CoA => biotin (module M00123, partly present)
1) Pimeloyl-[acyl-carrier protein] => 8-Amino-7-oxononanoate. Pimeloyl-[acyl-carrier protein] + L-Alanine <=> 8-Amino-7-oxononanoate + Acyl-carrier protein + CO2 (R10124, EC 2.3.1.47). Catalysed by 8-amino-7-oxononanoate synthase: NXY11_14005, NXY11_14255.
2) New starting compound: Pimeloyl-CoA => 8-Amino-7-oxononanoate. Pimeloyl-CoA + L-Alanine <=> 8-Amino-7-oxononanoate + CoA + CO2 (R03210, EC 2.3.1.47). Catalysed by 8-amino-7-oxononanoate synthase: NXY11_14005, NXY11_14255.
3) 8-Amino-7-oxononanoate => 7,8-Diaminononanoate. S-Adenosyl-L-methionine + 8-Amino-7-oxononanoate <=> S-Adenosyl-4-methylthio-2-oxobutanoate + 7,8-Diaminononanoate (R03231, EC 2.6.1.62). Catalysed by adenosylmethionine---8-amino-7-oxononanoate aminotransferase: bioA (NXY11_14250).
4) 7,8-Diaminononanoate => Dethiobiotin. ATP + 7,8-Diaminononanoate + CO2 <=> ADP + Orthophosphate + Dethiobiotin (R03182, EC 6.3.3.3). Catalysed by dethiobiotin synthetase: bioD (NXY11_14270).
5) Dethiobiotin => Biotin. Reaction R01078. No gene is listed for this step.

Further reactions
8-Amino-7-(carboxyamino)nonanoate => Dethiobiotin. 8-Amino-7-(carboxyamino)nonanoate + ATP <=> Dethiobiotin + ADP + Orthophosphate (R12934, EC 6.3.3.3). Catalysed by dethiobiotin synthetase: bioD.
Biotin => Biotinyl-5'-AMP. ATP + Biotin <=> Diphosphate + Biotinyl-5'-AMP (R01074, EC 6.3.4.15). Catalysed by BirA family transcriptional regulator, biotin operon repressor / biotin---[acetyl-CoA-carboxylase] ligase: NXY11_23810.
Biotinyl-5'-AMP => Holo-[carboxylase]. Biotinyl-5'-AMP + Apo-[carboxylase] <=> AMP + Holo-[carboxylase] (R05145, EC 6.3.4.15). Catalysed by BirA family transcriptional regulator, biotin operon repressor / biotin---[acetyl-CoA-carboxylase] ligase: NXY11_23810.
